Photosynthesis > calvin cycle > ribulose-1,5-bisphosphat carboxylase/oxygenase (RuBisCo) activity > RuBisCo assembly > assembly factor (BSD2)
Citrus clementina, MapMan bin assignment (PLAZA 5.0)

Identifier: 1.2.1.2.7
Parent bin: Photosynthesis > calvin cycle > ribulose-1,5-bisphosphat carboxylase/oxygenase (RuBisCo) activity > RuBisCo assembly

Genes assigned to this bin (2):
- LOC18054678 (protein SPA, chloroplastic)
- LOC18055162 (chaperone protein DnaJ)
